Organism: Kineococcus xinjiangensis. Proteins placed by automatic annotation (unreviewed entries).

Sub-pathway: GMP from XMP (L-Gln route)
Step 1 of 1: GMP synthase (glutamine-hydrolyzing) (EC 6.3.5.2). Genes: guaA (CLV92_103137, A0A2S6ITM9)
  XMP + L-glutamine + ATP + H2O = GMP + L-glutamate + AMP + diphosphate + 2 H(+) [RHEA:11680]

Pathway: GMP biosynthesis (purine metabolism) in Kineococcus xinjiangensis.
